# Riboflavin metabolism - Zobellia galactanivorans
KEGG pathway zga00740
Organism: Zobellia galactanivorans (Prokaryotes > Bacteria > Bacteroidota > Zobellia)
The steps and any description are KEGG's general ones. This genome's genes are matched to them by orthology.
Class: Metabolism > Metabolism of cofactors and vitamins

Riboflavin biosynthesis, plants and bacteria, GTP => riboflavin/FMN/FAD (module M00125, partly present):
1) GTP => 2,5-Diamino-6-(5-phospho-D-ribosylamino)pyrimidin-4(3H)-one. GTP + 4 H2O <=> Formate + 2,5-Diamino-6-(5-phospho-D-ribosylamino)pyrimidin-4(3H)-one + 2 Orthophosphate (R00425, EC 3.5.4.25). Catalysed by 3,4-dihydroxy 2-butanone 4-phosphate synthase / GTP cyclohydrolase II: ribAB (ZOBELLIA_4618).
2) 2,5-Diamino-6-(5-phospho-D-ribosylamino)pyrimidin-4(3H)-one => 5-Amino-6-(5'-phosphoribosylamino)uracil. 2,5-Diamino-6-(5-phospho-D-ribosylamino)pyrimidin-4(3H)-one + H2O <=> 5-Amino-6-(5'-phosphoribosylamino)uracil + Ammonia (R03459, EC 3.5.4.26). Catalysed by diaminohydroxyphosphoribosylaminopyrimidine deaminase / 5-amino-6-(5-phosphoribosylamino)uracil reductase: ribD (ZOBELLIA_4779).
3) 5-Amino-6-(5'-phosphoribosylamino)uracil => 5-Amino-6-(5'-phospho-D-ribitylamino)uracil. 5-Amino-6-(5'-phospho-D-ribitylamino)uracil + NADP+ <=> 5-Amino-6-(5'-phosphoribosylamino)uracil + NADPH + H+ (R03458, EC 1.1.1.193). Catalysed by diaminohydroxyphosphoribosylaminopyrimidine deaminase / 5-amino-6-(5-phosphoribosylamino)uracil reductase: ribD.
4) 5-Amino-6-(5'-phospho-D-ribitylamino)uracil => 5-Amino-6-(1-D-ribitylamino)uracil. Reaction R07280. No gene is listed for this step.
5) New starting compound: D-Ribulose 5-phosphate => L-3,4-Dihydroxybutan-2-one 4-phosphate. D-Ribulose 5-phosphate <=> L-3,4-Dihydroxybutan-2-one 4-phosphate + Formate (R07281, EC 4.1.99.12). Catalysed by 3,4-dihydroxy 2-butanone 4-phosphate synthase: ribB (ZOBELLIA_3318); 3,4-dihydroxy 2-butanone 4-phosphate synthase / GTP cyclohydrolase II: ribAB.
6) 5-Amino-6-(1-D-ribitylamino)uracil + L-3,4-Dihydroxybutan-2-one 4-phosphate => 6,7-Dimethyl-8-(D-ribityl)lumazine. 5-Amino-6-(1-D-ribitylamino)uracil + L-3,4-Dihydroxybutan-2-one 4-phosphate <=> 6,7-Dimethyl-8-(D-ribityl)lumazine + 2 H2O + Orthophosphate (R04457, EC 2.5.1.78). Catalysed by 6,7-dimethyl-8-ribityllumazine synthase: ribH (ZOBELLIA_3693).
7) 6,7-Dimethyl-8-(D-ribityl)lumazine => Riboflavin. 2 6,7-Dimethyl-8-(D-ribityl)lumazine <=> Riboflavin + 5-Amino-6-(1-D-ribitylamino)uracil (R00066, EC 2.5.1.9). Catalysed by riboflavin synthase: ribE (ZOBELLIA_1613).
8) Riboflavin => FMN. ATP + Riboflavin <=> ADP + FMN (R00549, EC 2.7.1.26). Catalysed by riboflavin kinase / FMN adenylyltransferase: ribF (ZOBELLIA_2136).
9) FMN => FAD. ATP + FMN <=> Diphosphate + FAD (R00161, EC 2.7.7.2). Catalysed by riboflavin kinase / FMN adenylyltransferase: ribF.
